Threonine biosynthesis in Enhydrobacter bin 2004

Genome GCF_030246845.1 (Alphaproteobacteria); 2 of 3 orthologous groups present.

- SrkA, Homoserine kinase (COG2334; EC 2.7.1.39): OJF58_RS14390 (WP_300778358.1, 319 aa)
- ThrC, Threonine synthase (COG0498; EC 4.2.3.1): OJF58_RS01660 (WP_300781338.1, 410 aa), OJF58_RS01870 (WP_300781376.1, 491 aa), OJF58_RS06420 (WP_300782792.1, 417 aa)
Not found in this genome: ThrB (COG0083)
